CDP-diacylglycerol biosynthesis in Ichthyobacterium seriolicida

Class: Phospholipid metabolism. Proteins placed by automatic annotation (unreviewed entries).

Sub-pathway: CDP-diacylglycerol from sn-glycerol 3-phosphate
Step 3 of 3: phosphatidate cytidylyltransferase (EC 2.7.7.41). Genes: JBKA6_0074 (A0A1J1DW45)
  a 1,2-diacyl-sn-glycero-3-phosphate + CTP + H(+) = a CDP-1,2-diacyl-sn-glycerol + diphosphate [RHEA:16229]
